(R)-pantothenate biosynthesis in Wenxinia saemankumensis

Class: Cofactor biosynthesis. Proteins placed by automatic annotation (unreviewed entries).

Sub-pathway: (R)-pantoate from 3-methyl-2-oxobutanoate
Step 2 of 2: 2-dehydropantoate 2-reductase (EC 1.1.1.169). Genes: SAMN05444417_0758 (A0A1M6B472)
  (R)-pantoate + NADP(+) = 2-dehydropantoate + NADPH + H(+) [RHEA:16233]
